Type III secretion system in Myxococcus xanthus DK 1622

Genome GCF_000012685.1 (Myxococcota); 10 of 37 orthologous groups present.

- MltE, Lytic murein transglycosylase or regulatory protein (may contain LysM/invasin domain), includes type III secretion system proteins IagB/IpgF/YsaH (COG0741): MXAN_RS00570 (WP_216608877.1, 353 aa), MXAN_RS01035 (WP_011550356.1, 798 aa), MXAN_RS14935 (WP_011553131.1, 246 aa), MXAN_RS16205 (WP_011553378.1, 801 aa), MXAN_RS16290 (WP_026114013.1, 243 aa), MXAN_RS19615 (WP_011554042.1, 711 aa), MXAN_RS22465 (WP_011554621.1, 228 aa), MXAN_RS30855 (WP_216608577.1, 232 aa)
- LcrH, Type III secretion system chaperone LcrH/SycD/CesD/SicA/SscA/SscB, contains TPR repeats (COG6021): MXAN_RS11870 (WP_011552527.1, 158 aa), MXAN_RS11895 (WP_225888784.1, 168 aa), MXAN_RS11905 (WP_020477620.1, 154 aa)
- SctJ, Type III secretion system inner ring protein YscJ/PrgK/MxiJ/HrcJ, SctJ family (COG4669): MXAN_RS11800 (WP_011552514.1, 272 aa), MXAN_RS27390 (WP_011555605.1, 267 aa)
- SctL, Flagellar biosynthesis/Type III secretion system stator protein FliH/YscL/OrgB/HrpE, SctL family (COG1317): MXAN_RS11810 (WP_011552516.1, 223 aa)
- SctN, Flagellar biosynthesis/Type III secretion system ATPase FliI/YscN/InvC/EscN, SctN family (COG1157): MXAN_RS11815 (WP_011552517.1, 437 aa)
- SctQ, Flagellar biosynthesis/Type III secretion system protein FliN/YscQ/SpaO/HrcQ, SctQ family (COG1886): MXAN_RS11830 (WP_011552520.1, 467 aa), MXAN_RS27380 (WP_011555603.1, 416 aa)
- SctR, Type III secretion system protein YscR/SpaP/EscR/HrcR, SctR family (COG4790): MXAN_RS11840 (WP_020477619.1, 274 aa), MXAN_RS27370 (WP_020478377.1, 243 aa)
- SctT, Type III secretion system protein YscT/SpaR/EscT/HrcT, SctT family (COG4791): MXAN_RS27360 (WP_011555599.1, 264 aa)
- SctV, Type III secretion system gate protein YscV/InvA/EscV/HrcV, SctV family (COG4789): MXAN_RS11915 (WP_011552535.1, 707 aa), MXAN_RS27350 (WP_011555597.1, 688 aa)
- YopM, Type III secretion system effector YopM, contains leucine-rich repeats (COG4886): MXAN_RS19750 (WP_228556522.1, 528 aa), MXAN_RS34705 (WP_011557086.1, 112 aa)
Not found in this genome: FlgN (COG3418), LcrQ (COG6030), SctA (COG6009), SctB (COG6010), SctD (COG6011), SctE (COG5613), SctF (COG6012), SctG (COG3126), SctI (COG6013), SctK (COG6014), SctO (COG6015), SctP (COG6016), SctS (COG4794), SctU (COG4792), SctW (COG6017), SycN (COG6023), TyeA (COG6024), YlqH (COG2257), YopE (COG6025), YopH (COG5599), YopP (COG6026), YopR (COG6028), YopT (COG6029), YscB (COG6020), YscE (COG6019), YscG (COG6018), YscX (COG6022)
